MapMan bin: Secondary metabolism > terpenoids > carotenoid biosynthesis > xanthophylls > carotenoid hydroxylase activities > carotenoid beta-ring hydroxylase (BCH)
Species: Sequoiadendron giganteum
Database: MapMan bin assignment (PLAZA 5.0)
Identifier: 9.1.6.2.1.1
Parent bin: Secondary metabolism > terpenoids > carotenoid biosynthesis > xanthophylls > carotenoid hydroxylase activities

Genes assigned to this bin (5):
SEGI_08448, SEGI_15696, SEGI_18427, SEGI_21012, SEGI_40743
